Alginate biosynthesis in Halosaccharopolyspora lacisalsi

Class: Glycan biosynthesis. Proteins placed by automatic annotation (unreviewed entries).

Other members. Genes: FHX42_004000 (A0A839E5M0)
